Degradation of flavonoids - Janibacter melonis
KEGG pathway jme00946
Organism: Janibacter melonis (Prokaryotes > Bacteria > Actinomycetota > Janibacter)
The steps and any description are KEGG's general ones. This genome's genes are matched to them by orthology.
Class: Metabolism > Biosynthesis of other secondary metabolites

Reactions:
- Daidzin => Daidzein. Daidzin + H2O <=> Daidzein + beta-D-Glucose (R13051, EC 3.2.1.21). Catalysed by beta-glucosidase: EEW87_011650.
- Genistin => Genistein. Genistin + H2O <=> Genistein + beta-D-Glucose (R13052, EC 3.2.1.21). Catalysed by beta-glucosidase: EEW87_011650.
- Isoquercitrin => Quercetin. Isoquercitrin + H2O <=> Quercetin + beta-D-Glucose (R13065, EC 3.2.1.21). Catalysed by beta-glucosidase: EEW87_011650.
- Naringenin 7-O-beta-D-glucoside => Naringenin. Naringenin 7-O-beta-D-glucoside + H2O <=> Naringenin + beta-D-Glucose (R13081, EC 3.2.1.21). Catalysed by beta-glucosidase: EEW87_011650.
